Organism: Anopheles farauti. Proteins placed by automatic annotation (unreviewed entries).

Sub-pathway: L-glutamate from L-proline
Step 2 of 2: L-glutamate gamma-semialdehyde dehydrogenase (EC 1.2.1.88). Genes: AFAF007303 (A0A182QCA8)
  L-glutamate 5-semialdehyde + NAD(+) + H2O = L-glutamate + NADH + 2 H(+) [RHEA:30235]

Pathway: L-proline degradation into L-glutamate (amino-acid degradation) in Anopheles farauti.
